Isopentenyl diphosphate biosynthesis via DXP pathway in Ruminococcus bromii

Class: Isoprenoid biosynthesis. Proteins placed by automatic annotation (unreviewed entries).

Sub-pathway: isopentenyl diphosphate from 1-deoxy-D-xylulose 5-phosphate
Step 1 of 6: 1-deoxy-D-xylulose-5-phosphate reductoisomerase (EC 1.1.1.267). Genes: dxr (RBATCC27255_00330, A0A2N0UZG9)
  2-C-methyl-D-erythritol 4-phosphate + NADP(+) = 1-deoxy-D-xylulose 5-phosphate + NADPH + H(+) [RHEA:13717]
Step 2 of 6: 2-C-methyl-D-erythritol 4-phosphate cytidylyltransferase (EC 2.7.7.60). Genes: ispD (RBATCC27255_00283, A0A2N0UZW3)
  2-C-methyl-D-erythritol 4-phosphate + CTP + H(+) = 4-CDP-2-C-methyl-D-erythritol + diphosphate [RHEA:13429]
Step 3 of 6: 4-(cytidine 5'-diphospho)-2-C-methyl-D-erythritol kinase (EC 2.7.1.148). Genes: ispE (RBATCC27255_01250, A0A2N0UMM8)
  4-CDP-2-C-methyl-D-erythritol + ATP = 4-CDP-2-C-methyl-D-erythritol 2-phosphate + ADP + H(+) [RHEA:18437]
Step 4 of 6: 2-C-methyl-D-erythritol 2,4-cyclodiphosphate synthase (EC 4.6.1.12). Genes: ispF (RBATCC27255_00284, A0A2N0V025)
  4-CDP-2-C-methyl-D-erythritol 2-phosphate = 2-C-methyl-D-erythritol 2,4-cyclic diphosphate + CMP [RHEA:23864]
Step 5 of 6: (E)-4-hydroxy-3-methylbut-2-enyl-diphosphate synthase (flavodoxin) (EC 1.17.7.3). Genes: ispG (RBATCC27255_00332, A0A2N0UZI2)
  (2E)-4-hydroxy-3-methylbut-2-enyl diphosphate + oxidized [flavodoxin] + H2O + 2 H(+) = 2-C-methyl-D-erythritol 2,4-cyclic diphosphate + reduced [flavodoxin] [RHEA:43604]
Step 6 of 6: 4-hydroxy-3-methylbut-2-enyl diphosphate reductase (EC 1.17.7.4). Genes: ispH (RBATCC27255_01285, A0A2N0UML4)
  dimethylallyl diphosphate + 2 oxidized [2Fe-2S]-[ferredoxin] + H2O = (2E)-4-hydroxy-3-methylbut-2-enyl diphosphate + 2 reduced [2Fe-2S]-[ferredoxin] + 2 H(+) [RHEA:24825]
  isopentenyl diphosphate + 2 oxidized [2Fe-2S]-[ferredoxin] + H2O = (2E)-4-hydroxy-3-methylbut-2-enyl diphosphate + 2 reduced [2Fe-2S]-[ferredoxin] + 2 H(+) [RHEA:24488]
